L-arabinose degradation via L-ribulose in Halalkalibacter hemicellulosilyticusJCM 9152

Class: Carbohydrate degradation. Proteins placed by automatic annotation (unreviewed entries).

Sub-pathway: D-xylulose 5-phosphate from L-arabinose (bacterial route)
Step 1 of 3: L-arabinose isomerase (EC 5.3.1.4). Genes: araA (JCM9152_3799, W4QKU9)
  beta-L-arabinopyranose = L-ribulose [RHEA:14821]
